Gluconeogenesis in Panicum hallii var. hallii

Class: Carbohydrate biosynthesis. Proteins placed by automatic annotation (unreviewed entries).

Member: phosphoenolpyruvate carboxykinase (ATP) (EC 4.1.1.49). Genes: GQ55_9G538200 (A0A2T7CET3), GQ55_7G265700 (A0A2T7CZE9)
  oxaloacetate + ATP = phosphoenolpyruvate + ADP + CO2 [RHEA:18617]
